Organism: Copsychus sechellarum. Proteins placed by automatic annotation (unreviewed entries).

Sub-pathway: N-acetyl-alpha-D-glucosamine 1-phosphate from alpha-D-glucosamine 6-phosphate (route I)
Step 1 of 2: glucosamine-phosphate N-acetyltransferase (EC 2.3.1.4). Genes: Gnpnat1 (COPSEC_R00479, A0A851UWY6)
  D-glucosamine 6-phosphate + acetyl-CoA = N-acetyl-D-glucosamine 6-phosphate + CoA + H(+) [RHEA:10292]
Step 2 of 2: phosphoacetylglucosamine mutase (EC 5.4.2.3). Genes: Pgm3 (COPSEC_R10931, A0A851V0I6)
  N-acetyl-alpha-D-glucosamine 1-phosphate = N-acetyl-D-glucosamine 6-phosphate [RHEA:23804]

Sub-pathway: alpha-D-glucosamine 6-phosphate from D-fructose 6-phosphate
Step 1 of 1: glutamine--fructose-6-phosphate transaminase (isomerizing) (EC 2.6.1.16). Genes: Gfpt1 (COPSEC_R14522, A0A851W1Z1)
  D-fructose 6-phosphate + L-glutamine = D-glucosamine 6-phosphate + L-glutamate [RHEA:13237]

Pathway: UDP-N-acetyl-alpha-D-glucosamine biosynthesis (nucleotide-sugar biosynthesis) in Copsychus sechellarum.
